A KEGG organism pathway
Organism: Arvicola amphibius (Eurasian water vole) (Eukaryotes > Animals > Mammals > Rodents)
Derived from the reference map by orthology, which does not show that the pathway is active here.

Reaction sequence 1:
1) Acyl-CoA + Acetyl-CoA => 3-Oxoacyl-CoA. Acyl-CoA + Acetyl-CoA <=> CoA + 3-Oxoacyl-CoA (R00391, EC 2.3.1.16). Catalysed by acetyl-CoA acyltransferase 2: Acaa2 (119814212); acetyl-CoA acyltransferase: Hadhb (119806472).
2) 3-Oxoacyl-CoA <=> (3S)-3-Hydroxyacyl-CoA. (3S)-3-Hydroxyacyl-CoA + NAD+ <=> 3-Oxoacyl-CoA + NADH + H+ (R01778, EC 1.1.1.211, 1.1.1.35). Catalysed by 3-hydroxyacyl-CoA dehydrogenase: Hadh (119800606); enoyl-CoA hydratase / long-chain 3-hydroxyacyl-CoA dehydrogenase: Hadha (119806471).
3) (3S)-3-Hydroxyacyl-CoA <=> trans-2,3-Dehydroacyl-CoA. (3S)-3-Hydroxyacyl-CoA <=> trans-2,3-Dehydroacyl-CoA + H2O (R02685, EC 4.2.1.17). Catalysed by enoyl-CoA hydratase: Echs1 (119814228); enoyl-CoA hydratase / long-chain 3-hydroxyacyl-CoA dehydrogenase: Hadha.
4) trans-2,3-Dehydroacyl-CoA => Acyl-CoA. Acyl-CoA + NADP+ <=> trans-2,3-Dehydroacyl-CoA + NADPH + H+ (R07162, EC 1.3.1.38). Catalysed by mitochondrial enoyl-[acyl-carrier protein] reductase / trans-2-enoyl-CoA reductase: Mecr (119817839).
5) From the substrate of step 1: Butanoyl-CoA + Acetyl-CoA => 3-Oxohexanoyl-CoA. Acetyl-CoA + Butanoyl-CoA <=> CoA + 3-Oxohexanoyl-CoA (R01177, EC 2.3.1.16). Catalysed by acetyl-CoA acyltransferase 2: Acaa2; acetyl-CoA acyltransferase: Hadhb.
6) 3-Oxohexanoyl-CoA <=> (S)-Hydroxyhexanoyl-CoA. (S)-Hydroxyhexanoyl-CoA + NAD+ <=> 3-Oxohexanoyl-CoA + NADH + H+ (R04748, EC 1.1.1.211, 1.1.1.35). Catalysed by 3-hydroxyacyl-CoA dehydrogenase: Hadh; enoyl-CoA hydratase / long-chain 3-hydroxyacyl-CoA dehydrogenase: Hadha.
7) (S)-Hydroxyhexanoyl-CoA <=> trans-Hex-2-enoyl-CoA. (S)-Hydroxyhexanoyl-CoA <=> trans-Hex-2-enoyl-CoA + H2O (R04749, EC 4.2.1.17). Catalysed by enoyl-CoA hydratase: Echs1; enoyl-CoA hydratase / long-chain 3-hydroxyacyl-CoA dehydrogenase: Hadha.
8) trans-Hex-2-enoyl-CoA => Hexanoyl-CoA. trans-Hex-2-enoyl-CoA + NADPH + H+ <=> Hexanoyl-CoA + NADP+ (R06985, EC 1.3.1.38). Catalysed by mitochondrial enoyl-[acyl-carrier protein] reductase / trans-2-enoyl-CoA reductase: Mecr.
9) Hexanoyl-CoA + Acetyl-CoA => 3-Oxooctanoyl-CoA. Hexanoyl-CoA + Acetyl-CoA <=> CoA + 3-Oxooctanoyl-CoA (R04747, EC 2.3.1.16). Catalysed by acetyl-CoA acyltransferase 2: Acaa2; acetyl-CoA acyltransferase: Hadhb.
10) 3-Oxooctanoyl-CoA <=> (S)-3-Hydroxyoctanoyl-CoA. (S)-3-Hydroxyoctanoyl-CoA + NAD+ <=> 3-Oxooctanoyl-CoA + NADH + H+ (R04745, EC 1.1.1.211, 1.1.1.35). Catalysed by 3-hydroxyacyl-CoA dehydrogenase: Hadh; enoyl-CoA hydratase / long-chain 3-hydroxyacyl-CoA dehydrogenase: Hadha.
11) (S)-3-Hydroxyoctanoyl-CoA <=> trans-Oct-2-enoyl-CoA. (S)-3-Hydroxyoctanoyl-CoA <=> trans-Oct-2-enoyl-CoA + H2O (R04746, EC 4.2.1.17). Catalysed by enoyl-CoA hydratase: Echs1; enoyl-CoA hydratase / long-chain 3-hydroxyacyl-CoA dehydrogenase: Hadha.
12) trans-Oct-2-enoyl-CoA => Octanoyl-CoA. Octanoyl-CoA + NADP+ <=> trans-Oct-2-enoyl-CoA + NADPH + H+ (R03776, EC 1.3.1.38). Catalysed by mitochondrial enoyl-[acyl-carrier protein] reductase / trans-2-enoyl-CoA reductase: Mecr.
13) Octanoyl-CoA + Acetyl-CoA => 3-Oxodecanoyl-CoA. Octanoyl-CoA + Acetyl-CoA <=> CoA + 3-Oxodecanoyl-CoA (R03778, EC 2.3.1.16). Catalysed by acetyl-CoA acyltransferase 2: Acaa2; acetyl-CoA acyltransferase: Hadhb.
14) 3-Oxodecanoyl-CoA <=> (S)-Hydroxydecanoyl-CoA. (S)-Hydroxydecanoyl-CoA + NAD+ <=> 3-Oxodecanoyl-CoA + NADH + H+ (R04743, EC 1.1.1.211, 1.1.1.35). Catalysed by 3-hydroxyacyl-CoA dehydrogenase: Hadh; enoyl-CoA hydratase / long-chain 3-hydroxyacyl-CoA dehydrogenase: Hadha.
15) (S)-Hydroxydecanoyl-CoA <=> trans-Dec-2-enoyl-CoA. (S)-Hydroxydecanoyl-CoA <=> trans-Dec-2-enoyl-CoA + H2O (R04744, EC 4.2.1.17). Catalysed by enoyl-CoA hydratase: Echs1; enoyl-CoA hydratase / long-chain 3-hydroxyacyl-CoA dehydrogenase: Hadha.
16) trans-Dec-2-enoyl-CoA => Decanoyl-CoA. Decanoyl-CoA + NADP+ <=> trans-Dec-2-enoyl-CoA + NADPH + H+ (R04753, EC 1.3.1.38). Catalysed by mitochondrial enoyl-[acyl-carrier protein] reductase / trans-2-enoyl-CoA reductase: Mecr.
17) Decanoyl-CoA + Acetyl-CoA => 3-Oxododecanoyl-CoA. Decanoyl-CoA + Acetyl-CoA <=> CoA + 3-Oxododecanoyl-CoA (R04742, EC 2.3.1.16). Catalysed by acetyl-CoA acyltransferase 2: Acaa2; acetyl-CoA acyltransferase: Hadhb.
18) 3-Oxododecanoyl-CoA <=> (S)-3-Hydroxydodecanoyl-CoA. (S)-3-Hydroxydodecanoyl-CoA + NAD+ <=> 3-Oxododecanoyl-CoA + NADH + H+ (R04741, EC 1.1.1.211, 1.1.1.35). Catalysed by 3-hydroxyacyl-CoA dehydrogenase: Hadh; enoyl-CoA hydratase / long-chain 3-hydroxyacyl-CoA dehydrogenase: Hadha.
19) (S)-3-Hydroxydodecanoyl-CoA <=> 2-trans-Dodecenoyl-CoA. (S)-3-Hydroxydodecanoyl-CoA <=> 2-trans-Dodecenoyl-CoA + H2O (R04170, EC 4.2.1.17). Catalysed by enoyl-CoA hydratase: Echs1; enoyl-CoA hydratase / long-chain 3-hydroxyacyl-CoA dehydrogenase: Hadha.
20) 2-trans-Dodecenoyl-CoA => Lauroyl-CoA. Lauroyl-CoA + NADP+ <=> 2-trans-Dodecenoyl-CoA + NADPH + H+ (R03856, EC 1.3.1.38). Catalysed by mitochondrial enoyl-[acyl-carrier protein] reductase / trans-2-enoyl-CoA reductase: Mecr.
21) Lauroyl-CoA + Acetyl-CoA => 3-Oxotetradecanoyl-CoA. Lauroyl-CoA + Acetyl-CoA <=> CoA + 3-Oxotetradecanoyl-CoA (R03858, EC 2.3.1.16). Catalysed by acetyl-CoA acyltransferase 2: Acaa2; acetyl-CoA acyltransferase: Hadhb.
22) 3-Oxotetradecanoyl-CoA <=> (S)-3-Hydroxytetradecanoyl-CoA. (S)-3-Hydroxytetradecanoyl-CoA + NAD+ <=> 3-Oxotetradecanoyl-CoA + NADH (R04739, EC 1.1.1.211, 1.1.1.35). Catalysed by 3-hydroxyacyl-CoA dehydrogenase: Hadh; enoyl-CoA hydratase / long-chain 3-hydroxyacyl-CoA dehydrogenase: Hadha.
23) (S)-3-Hydroxytetradecanoyl-CoA <=> trans-Tetradec-2-enoyl-CoA. (S)-3-Hydroxytetradecanoyl-CoA <=> trans-Tetradec-2-enoyl-CoA + H2O (R04740, EC 4.2.1.17). Catalysed by enoyl-CoA hydratase: Echs1; enoyl-CoA hydratase / long-chain 3-hydroxyacyl-CoA dehydrogenase: Hadha.
24) trans-Tetradec-2-enoyl-CoA => Tetradecanoyl-CoA. Tetradecanoyl-CoA + NADP+ <=> trans-Tetradec-2-enoyl-CoA + NADPH + H+ (R03989, EC 1.3.1.38). Catalysed by mitochondrial enoyl-[acyl-carrier protein] reductase / trans-2-enoyl-CoA reductase: Mecr.
25) Tetradecanoyl-CoA + Acetyl-CoA => 3-Oxopalmitoyl-CoA. Tetradecanoyl-CoA + Acetyl-CoA <=> CoA + 3-Oxopalmitoyl-CoA (R03991, EC 2.3.1.16). Catalysed by acetyl-CoA acyltransferase 2: Acaa2; acetyl-CoA acyltransferase: Hadhb.
26) 3-Oxopalmitoyl-CoA <=> (S)-3-Hydroxyhexadecanoyl-CoA. (S)-3-Hydroxyhexadecanoyl-CoA + NAD+ <=> 3-Oxopalmitoyl-CoA + NADH + H+ (R04737, EC 1.1.1.211, 1.1.1.35). Catalysed by 3-hydroxyacyl-CoA dehydrogenase: Hadh; enoyl-CoA hydratase / long-chain 3-hydroxyacyl-CoA dehydrogenase: Hadha.
27) (S)-3-Hydroxyhexadecanoyl-CoA <=> trans-Hexadec-2-enoyl-CoA. (S)-3-Hydroxyhexadecanoyl-CoA <=> trans-Hexadec-2-enoyl-CoA + H2O (R04738, EC 4.2.1.17). Catalysed by enoyl-CoA hydratase: Echs1; enoyl-CoA hydratase / long-chain 3-hydroxyacyl-CoA dehydrogenase: Hadha.
28) trans-Hexadec-2-enoyl-CoA => Palmitoyl-CoA. Palmitoyl-CoA + NADP+ <=> trans-Hexadec-2-enoyl-CoA + NADPH + H+ (R01278, EC 1.3.1.38). Catalysed by mitochondrial enoyl-[acyl-carrier protein] reductase / trans-2-enoyl-CoA reductase: Mecr.

Further reactions:
Palmitoyl-CoA => Hexadecanoic acid. Palmitoyl-CoA + H2O <=> CoA + Hexadecanoic acid (R01274, EC 3.1.2.2, 3.1.2.22). Catalysed by acyl-coenzyme A thioesterase 1/2/4: 119818512, 119818544, 119818547, 119818549, 119818582, 119818584; palmitoyl-protein thioesterase: Ppt1 (119816897), Ppt2 (119822496); acyl-coenzyme A thioesterase 7: Acot7 (119816492).
Malonyl-CoA + Very-long-chain acyl-CoA => Very-long-chain 3-oxoacyl-CoA. Very-long-chain acyl-CoA + Malonyl-CoA <=> Very-long-chain 3-oxoacyl-CoA + CO2 + CoA (R10825, EC 2.3.1.199). Catalysed by elongation of very long chain fatty acids protein 6: Elovl6 (119801493); elongation of very long chain fatty acids protein 2: Elovl2 (119817907); elongation of very long chain fatty acids protein 5: Elovl5 (119809075); elongation of very long chain fatty acids protein 1: Elovl1 (119816419); elongation of very long chain fatty acids protein 3: Elovl3 (119805978); elongation of very long chain fatty acids protein 4: Elovl4 (119809624); elongation of very long chain fatty acids protein 7: Elovl7 (119809735).
Very-long-chain 3-oxoacyl-CoA => Very-long-chain (3R)-3-hydroxyacyl-CoA. Very-long-chain (3R)-3-hydroxyacyl-CoA + NADP+ <=> Very-long-chain 3-oxoacyl-CoA + NADPH + H+ (R10826, EC 1.1.1.330). Catalysed by 17beta-estradiol 17-dehydrogenase / very-long-chain 3-oxoacyl-CoA reductase: Hsd17b12 (119814043).
Very-long-chain (3R)-3-hydroxyacyl-CoA => Very-long-chain trans-2,3-dehydroacyl-CoA. Very-long-chain (3R)-3-hydroxyacyl-CoA <=> Very-long-chain trans-2,3-dehydroacyl-CoA + H2O (R10827, EC 4.2.1.134). Catalysed by very-long-chain (3R)-3-hydroxyacyl-CoA dehydratase: Hacd3 (119809027), Hacd1 (119816780), Hacd4 (119817072), Hacd2 (119824791).
Very-long-chain trans-2,3-dehydroacyl-CoA => Long-chain acyl-CoA. Very-long-chain acyl-CoA + NADP+ <=> Very-long-chain trans-2,3-dehydroacyl-CoA + NADPH + H+ (R10828, EC 1.3.1.93). Catalysed by very-long-chain enoyl-CoA reductase: Tecr (119801779).
Long-chain acyl-CoA => Long-chain fatty acid. Long-chain acyl-CoA + H2O <=> Long-chain fatty acid + CoA (R09450, EC 3.1.2.2). Catalysed by acyl-coenzyme A thioesterase 1/2/4: 119818512, 119818544, 119818547, 119818549, 119818582, 119818584; acyl-coenzyme A thioesterase THEM4: Them4 (119801433); acyl-coenzyme A thioesterase 7: Acot7; acyl-coenzyme A thioesterase THEM5: Them5 (119801491); acyl-coenzyme A thioesterase MBLAC2: Mblac2 (119809089).

The pathway described above: Fatty acid elongation - Arvicola amphibius (Eurasian water vole)
KEGG pathway aamp00062
Class: Metabolism > Lipid metabolism

Modules complete in this genome:
Fatty acid elongation in endoplasmic reticulum (M00415)
Fatty acid elongation in mitochondria (M00085)
